One subsystem of Gut microbiome atlas model msp_1830, a genome-scale metabolic model of unclassified Muribaculaceae (metagenomic species pangenome msp_1830): 43 reactions.
The model file names no subsystems; reactions are grouped by the subsystem or pathway that their identifiers have in BiGG, VMH, KEGG or MetaCyc, so a group may be only a fragment of its pathway.

1. rxn00107, EC 2.7.4.6
   ATP + 2'-Deoxy-5-hydroxymethylcytidine-5'-diphosphate ⇌ ADP + 2'-Deoxy-5-hydroxymethylcytidine-5'-triphosphate  (cytosol)

2. ATP:nucleoside-diphosphate phosphatransferase, EC 2.7.4.6
   ATP + UDP ⇌ ADP + UTP  (cytosol)

3. UTP:cytidine 5'-phosphotransferase, EC 2.7.1.48
   UTP + Cytidine → UDP + CMP  (cytosol)

4. UTP:ammonia ligase(ADP-forming), EC 6.3.4.2
   ATP + NH3 + UTP ⇌ ADP + Phosphate + CTP + 2 H+  (cytosol)

5. ATP:nucleoside-diphosphate phosphatransferase, EC 2.7.4.6
   ATP + CDP ⇌ ADP + CTP  (cytosol)

6. UTP:ammonia ligase(ADP-forming), EC 6.3.4.2
   H2O + ATP + L-Glutamine + UTP → ADP + Phosphate + L-Glutamate + CTP + 2 H+  (cytosol)

7. UTP:uridine 5'-phosphotransferase, EC 2.7.1.48
   UTP + Uridine → UDP + UMP  (cytosol)

8. ATP:nucleoside-phosphate phosphotransferase, EC 2.7.4.4, 2.7.4.14, 2.7.4.22, 2.7.4.-
   ATP + UMP ⇌ ADP + UDP  (cytosol)

9. Uridine 5'-monophosphate phosphohydrolase, EC 3.1.3.5, 3.1.3.5
   H2O + UMP → Phosphate + H+ + Uridine  (cytosol)

10. ATP:uridine 5'-phosphotransferase, EC 2.7.1.48
   ATP + Uridine → ADP + UMP  (cytosol)

11. Orotidine-5'-phosphate carboxy-lyase, EC 4.1.1.23
   H+ + Orotidylic acid ⇌ CO2 + UMP  (cytosol)

12. GTP:uridine 5'-phosphotransferase, EC 2.7.1.48
   GTP + Uridine → GDP + UMP  (cytosol)

13. ITP:uridine 5'-phosphotransferase, EC 2.7.1.48
   ITP + Uridine → IDP + UMP  (cytosol)

14. Uridine:orthophosphate ribosyltransferase, EC 2.4.2.2, 2.4.2.3
   Phosphate + H+ + Uridine ⇌ Uracil + Ribose 1-phosphate  (cytosol)

15. UMP:pyrophosphate phosphoribosyltransferase, EC 2.4.2.9
   Uracil + PRPP → PPi + UMP  (cytosol)

16. deoxyuridine:orthophosphate 2-deoxy-D-ribosyltransferase, EC 2.4.2.1, 2.4.2.4, 2.4.2.23, 2.4.2.2
   Phosphate + H+ + Deoxyuridine ⇌ Uracil + deoxyribose-1-phosphate  (cytosol)

17. dGTP:uridine 5'-phosphotransferase, EC 2.7.1.48
   dGTP + Uridine → UMP + dGDP  (cytosol)

18. dUTP:uridine 5'-phosphotransferase, EC 2.7.1.48
   Uridine + dUTP → UMP + dUDP  (cytosol)

19. ATP:nucleoside-diphosphate phosphatransferase, EC 2.7.4.6
   ATP + dUDP ⇌ ADP + dUTP  (cytosol)

20. dUTP nucleotidohydrolase, EC 3.6.1.19, 3.6.1.23
   H2O + dUTP → PPi + dUMP  (cytosol)

21. 5'-nucleotidase (dUMP), EC 3.1.3.5, 3.1.3.5
   H2O + dUMP → Phosphate + H+ + Deoxyuridine  (cytosol)

22. ATP:deoxyuridine 5'-phosphotransferase, EC 2.7.1.21
   ATP + Deoxyuridine → ADP + dUMP  (cytosol)

23. dUTP:cytidine 5'-phosphotransferase, EC 2.7.1.48
   dUTP + Cytidine → CMP + dUDP  (cytosol)

24. Ribonucleotide reductase: UTP, EC 1.17.4.2
   UTP + trdrd → H2O + dUTP + trdox  (cytosol)

25. Cytidine-5'-monophosphate phosphoribo(deoxyribo)hydrolase, EC 3.2.2.10
   H2O + CMP ⇌ ribose-5-phosphate + Cytosine  (cytosol)

26. Cytidine-5'-monophosphate phosphohydrolase, EC 3.1.3.5, 3.1.3.5
   H2O + CMP → Phosphate + H+ + Cytidine  (cytosol)

27. ATP:cytidine 5'-phosphotransferase, EC 2.7.1.48
   ATP + Cytidine → ADP + CMP  (cytosol)

28. GTP:cytidine 5'-phosphotransferase, EC 2.7.1.48
   GTP + Cytidine → GDP + CMP  (cytosol)

29. ITP:cytidine 5'-phosphotransferase, EC 2.7.1.48
   ITP + Cytidine → CMP + IDP  (cytosol)

30. Cytidine aminohydrolase, EC 3.5.4.5
   H2O + H+ + Cytidine → NH3 + Uridine  (cytosol)

31. dGTP:cytidine 5'-phosphotransferase, EC 2.7.1.48
   dGTP + Cytidine → CMP + dGDP  (cytosol)

32. ATP:CMP phosphotransferase, EC 2.7.4.14
   ATP + CMP ⇌ ADP + CDP  (cytosol)

33. Carbon-dioxide:L-glutamine amido-ligase (ADP-forming,, EC 6.3.5.5
   H2O + 2 ATP + L-Glutamine + H2CO3 → 2 ADP + Phosphate + L-Glutamate + H+ + Carbamoylphosphate  (cytosol)

34. Carbamoyl-phosphate:L-aspartate carbamoyltransferase, EC 2.1.3.2
   L-Aspartate + Carbamoylphosphate → Phosphate + 2 H+ + N-Carbamoyl-L-aspartate  (cytosol)

35. (S)-Dihydroorotate amidohydrolase, EC 3.5.2.3
   H2O + S-Dihydroorotate ⇌ H+ + N-Carbamoyl-L-aspartate  (cytosol)

36. N-Carbamoyl-beta-alanine amidohydrolase, EC 3.5.1.6
   H2O + 2 H+ + 3-Ureidopropanoate → CO2 + NH3 + beta-Alanine  (cytosol)

37. (S)-Dihydroorotate:(acceptor) oxidoreductase, EC 1.3.1.14, 1.3.99.11, 1.3.3.2
   NADH + H+ + Orotate → NAD + S-Dihydroorotate  (cytosol)

38. Orotidine-5'-phosphate:pyrophosphate phosphoribosyltransferase, EC 2.4.2.10
   PRPP + Orotate → PPi + Orotidylic acid  (cytosol)

39. ATP:dTMP phosphotransferase, EC 2.7.4.12, 2.7.4.9
   ATP + dTMP ⇌ ADP + dTDP  (cytosol)

40. Deoxycytidine aminohydrolase, EC 3.5.4.14, 3.5.4.5
   H2O + H+ + Deoxycytidine → NH3 + Deoxyuridine  (cytosol)

41. 3-Ureidoisobutyrate amidohydrolase, EC 3.5.1.6
   H2O + 2 H+ + 3-Ureidoisobutyrate → CO2 + NH3 + 3-Aminoisobutanoate  (cytosol)

42. TRDR, EC 1.6.4.5, 1.8.1.9
   NADP + trdrd → NADPH + H+ + trdox  (cytosol)

43. 2'-Deoxyuridine 5'-diphosphate:oxidized-thioredoxin, EC 1.17.4.1
   UDP + trdrd → H2O + dUDP + trdox  (cytosol)

Subsystem: Pyrimidine metabolism